Organism: Gracilibacillus orientalis. Proteins placed by automatic annotation (unreviewed entries).

Member: D-alanine--D-alanine ligase (EC 6.3.2.4). Genes: ddl (SAMN04487943_11828, A0A1I4QUA3)
  2 D-alanine + ATP = D-alanyl-D-alanine + ADP + phosphate + H(+) [RHEA:11224]
Member: UDP-N-acetylmuramate dehydrogenase (EC 1.3.1.98). Genes: murB (SAMN04487943_1127, A0A1I4PLK6)
  UDP-N-acetyl-alpha-D-muramate + NADP(+) = UDP-N-acetyl-3-O-(1-carboxyvinyl)-alpha-D-glucosamine + NADPH + H(+) [RHEA:12248]
Member: glutamate racemase (EC 5.1.1.3). Genes: murI (SAMN04487943_10779, A0A1I4MT12)
  L-glutamate = D-glutamate [RHEA:12813]
Member: UDP-N-acetylmuramoyl-L-alanine--D-glutamate ligase (EC 6.3.2.9). Genes: murD (SAMN04487943_106118, A0A1I4M9K8)
  UDP-N-acetyl-alpha-D-muramoyl-L-alanine + D-glutamate + ATP = UDP-N-acetyl-alpha-D-muramoyl-L-alanyl-D-glutamate + ADP + phosphate + H(+) [RHEA:16429]
Member: UDP-N-acetylglucosamine 1-carboxyvinyltransferase (EC 2.5.1.7). Genes: murA (SAMN04487943_10910, A0A1I4NLB1), murA (SAMN04487943_10941, A0A1I4NMY3)
  phosphoenolpyruvate + UDP-N-acetyl-alpha-D-glucosamine = UDP-N-acetyl-3-O-(1-carboxyvinyl)-alpha-D-glucosamine + phosphate [RHEA:18681]
Member: UDP-N-acetylmuramate--L-alanine ligase (EC 6.3.2.8). Genes: murC (SAMN04487943_107249, A0A1I4N113)
  UDP-N-acetyl-alpha-D-muramate + L-alanine + ATP = UDP-N-acetyl-alpha-D-muramoyl-L-alanine + ADP + phosphate + H(+) [RHEA:23372]
Member: UDP-N-acetylmuramoyl-L-alanyl-D-glutamate--2,6-diaminopimelate ligase (EC 6.3.2.13). Genes: murE (SAMN04487943_106120, A0A1I4M9W8)
  UDP-N-acetyl-alpha-D-muramoyl-L-alanyl-D-glutamate + meso-2,6-diaminopimelate + ATP = UDP-N-acetyl-alpha-D-muramoyl-L-alanyl-gamma-D-glutamyl-meso-2,6-diaminopimelate + ADP + phosphate + H(+) [RHEA:23676]
Member: phospho-N-acetylmuramoyl-pentapeptide-transferase (EC 2.7.8.13). Genes: mraY (SAMN04487943_106119, A0A1I4M9V0)
  UDP-N-acetyl-alpha-D-muramoyl-L-alanyl-gamma-D-glutamyl-meso-2,6-diaminopimeloyl-D-alanyl-D-alanine + di-trans,octa-cis-undecaprenyl phosphate = di-trans,octa-cis-undecaprenyl diphospho-N-acetyl-alpha-D-muramoyl-L-alanyl-D-glutamyl-meso-2,6-diaminopimeloyl-D-alanyl-D-alanine + UMP [RHEA:28386]
Member: undecaprenyldiphospho-muramoylpentapeptide beta-N-acetylglucosaminyltransferase (EC 2.4.1.227). Genes: murG (SAMN04487943_101448, A0A1I4HHT1)
  di-trans,octa-cis-undecaprenyl diphospho-N-acetyl-alpha-D-muramoyl-L-alanyl-D-glutamyl-meso-2,6-diaminopimeloyl-D-alanyl-D-alanine + UDP-N-acetyl-alpha-D-glucosamine = di-trans,octa-cis-undecaprenyl diphospho-[N-acetyl-alpha-D-glucosaminyl-(1->4)]-N-acetyl-alpha-D-muramoyl-L-alanyl-D-glutamyl-meso-2,6-diaminopimeloyl-D-alanyl-D-alanine + UDP + H(+) [RHEA:31227]
Other members. Genes: SAMN04487943_102414 (A0A1I4J2K1), SAMN04487943_103415 (A0A1I4K809), SAMN04487943_104149 (A0A1I4KT42), SAMN04487943_104243 (A0A1I4KYN7), SAMN04487943_106122 (A0A1I4M9V1), SAMN04487943_106121 (A0A1I4MA72), SAMN04487943_110135 (A0A1I4P8F9)

Pathway: peptidoglycan biosynthesis (cell wall biogenesis) in Gracilibacillus orientalis.
